Organism: Trochodendron aralioides
Source: MapMan bin assignment (PLAZA 5.0)

Poly(A)-specific ribonuclease (1):
TAR629G2285

CCR4-NOT complex (33):
TAR375G0436, TAR623G0850, TAR633G1467, TAR528G0001, TAR369G0440, TAR623G1269, TAR633G1980, TAR528G0003, TAR369G0048, TAR636G2653, TAR625G1237, TAR623G0809, TAR369G0341, TAR375G0686, TAR633G0721, TAR369G0345, TAR633G1444, TAR387G0001, TAR629G2017, TAR369G0172, TAR371G0505, TAR629G1646, TAR623G0379, TAR623G1444, TAR374G0935,
TAR369G0278, TAR633G1817, TAR633G0615, TAR633G2014, TAR633G2586, TAR636G0263, TAR374G0758, TAR633G2308

MapMan bin: RNA processing > RNA surveillance > mRNA deadenylation-dependent decay > mRNA deadenylation
Identifier: 16.4.2.1
Parent bin: RNA processing > RNA surveillance > mRNA deadenylation-dependent decay
Child terms with annotated genes: RNA processing > RNA surveillance > mRNA deadenylation-dependent decay > mRNA deadenylation > poly(A)-specific ribonuclease (PARN) (1); RNA processing > RNA surveillance > mRNA deadenylation-dependent decay > mRNA deadenylation > CCR4-NOT complex (33)
